Organism: Otariodibacter oris Baika1, genome GCF_009684715.1 (Gammaproteobacteria); 5 of 10 orthologous groups of one pathway present.

- ThrA, Homoserine dehydrogenase (COG0460; EC 1.1.1.3): A6A10_RS05915 (WP_121121022.1, 818 aa)
  (1) L-homoserine + NAD(+) = L-aspartate 4-semialdehyde + NADH + H(+). (2) L-homoserine + NADP(+) = L-aspartate 4-semialdehyde + NADPH + H(+)
- MetC, Cystathionine gamma-synthase (COG0626; EC 2.5.1.48): A6A10_RS04855 (WP_121121420.1, 374 aa), A6A10_RS07260 (WP_121122549.1, 397 aa)
  O-succinyl-L-homoserine + L-cysteine = L,L-cystathionine + succinate + H(+)
- MET2, Homoserine O-acetyltransferase (COG2021; EC 2.3.1.31): A6A10_RS03715 (WP_121121858.1, 358 aa)
  L-homoserine + acetyl-CoA = O-acetyl-L-homoserine + CoA
- MetE, Methionine synthase II (cobalamin-independent) (COG0620; EC 2.1.1.14): A6A10_RS07030 (WP_121122461.1, 756 aa)
  5-methyltetrahydropteroyltri-L-glutamate + L-homocysteine = tetrahydropteroyltri-L-glutamate + L-methionine
- MetK, S-adenosylmethionine synthetase (COG0192; EC 2.5.1.6): A6A10_RS05520 (WP_121121181.1, 382 aa)
  L-methionine + ATP + H2O = S-adenosyl-L-methionine + phosphate + diphosphate
Not found in this genome: MetA (COG1897), MET17 (COG2873), MetH1 (COG0646), MetH2 (COG1410), MetK2 (COG1812)

Pathway or system: Methionine biosynthesis.
